Organism: Digitaria exilis
Source: MapMan bin assignment (PLAZA 5.0)

Genes assigned to this bin (24):
Dexi2A01G0024200, Dexi2A01G0024210, Dexi2A01G0029260, Dexi2A01G0029270, Dexi2B01G0022890, Dexi2B01G0022900, Dexi2B01G0028130, Dexi2B01G0028140, Dexi3A01G0008970, Dexi3A01G0031360, Dexi3B01G0009090, Dexi3B01G0031240, Dexi3B01G0032780, Dexi8A01G0013670, Dexi8B01G0012360, Dexi9A01G0009220, Dexi9A01G0010800, Dexi9A01G0049820, Dexi9B01G0008850, Dexi9B01G0010350, Dexi9B01G0024920, Dexi9B01G0038530, Dexi9B01G0045710, DexiUA01G0016440

MapMan bin: Chromatin organisation > chromatin structure > DNA wrapping > histone (H2A)
Identifier: 12.1.1.1
Parent bin: Chromatin organisation > chromatin structure > DNA wrapping
